Organism: Paxillus involutus ATCC 200175. Proteins placed by automatic annotation (unreviewed entries).

Sub-pathway: glutathione from L-cysteine and L-glutamate
Step 1 of 2: glutamate--cysteine ligase (EC 6.3.2.2). Genes: PAXINDRAFT_103617 (A0A0C9T2T9)
  L-cysteine + L-glutamate + ATP = gamma-L-glutamyl-L-cysteine + ADP + phosphate + H(+) [RHEA:13285]
Step 2 of 2: glutathione synthase (EC 6.3.2.3). Genes: PAXINDRAFT_169421 (A0A0C9TXN5)
  gamma-L-glutamyl-L-cysteine + glycine + ATP = glutathione + ADP + phosphate + H(+) [RHEA:13557]

Pathway: glutathione biosynthesis (sulfur metabolism) in Paxillus involutus ATCC 200175.
